A KEGG organism pathway
Organism: Thioalkalivibrio sulfidiphilus (Prokaryotes > Bacteria > other Gammaproteobacteria > Thioalkalivibrio)
The steps and any description are KEGG's general ones. This genome's genes are matched to them by orthology.

[Reaction sequence 1]
1. Pyruvate + Thiamin diphosphate => 2-(alpha-Hydroxyethyl)thiamine diphosphate. Pyruvate + Thiamin diphosphate <=> 2-(alpha-Hydroxyethyl)thiamine diphosphate + CO2 (R00014, EC 1.2.4.1). Catalysed by pyruvate dehydrogenase E1 component: Tgr7_2456.
2. 2-(alpha-Hydroxyethyl)thiamine diphosphate + Enzyme N6-(lipoyl)lysine <=> [Dihydrolipoyllysine-residue acetyltransferase] S-acetyldihydrolipoyllysine + Thiamin diphosphate (R03270, EC 1.2.4.1). Catalysed by pyruvate dehydrogenase E1 component: Tgr7_2456.
3. [Dihydrolipoyllysine-residue acetyltransferase] S-acetyldihydrolipoyllysine => Acetyl-CoA + Enzyme N6-(dihydrolipoyl)lysine. Acetyl-CoA + Enzyme N6-(dihydrolipoyl)lysine <=> CoA + [Dihydrolipoyllysine-residue acetyltransferase] S-acetyldihydrolipoyllysine (R02569, EC 2.3.1.12). Catalysed by pyruvate dehydrogenase E2 component (dihydrolipoyllysine-residue acetyltransferase): Tgr7_2455.
- Alternative to steps 1-3: Pyruvate => Acetyl-CoA. Pyruvate + CoA + NAD+ <=> Acetyl-CoA + CO2 + NADH + H+ (R00209, EC 1.2.1.104). Catalysed by pyruvate dehydrogenase E1 component: Tgr7_2456; dihydrolipoyl dehydrogenase: Tgr7_0145, Tgr7_2256, Tgr7_2454; pyruvate dehydrogenase E2 component (dihydrolipoyllysine-residue acetyltransferase): Tgr7_2455.
4. Enzyme N6-(dihydrolipoyl)lysine <=> Enzyme N6-(lipoyl)lysine. Enzyme N6-(dihydrolipoyl)lysine + NAD+ <=> Enzyme N6-(lipoyl)lysine + NADH + H+ (R07618, EC 1.8.1.4). Catalysed by dihydrolipoyl dehydrogenase: Tgr7_0145, Tgr7_2256, Tgr7_2454.

[Reaction sequence 2]
1. Octanoyl-[acp] => [Lipoyl-carrier protein E2]-N6-octanoyl-L-lysine. Octanoyl-[acp] + Lipoyl-carrier protein E2 <=> [Lipoyl-carrier protein E2]-N6-octanoyl-L-lysine + Acyl-carrier protein (R12427, EC 2.3.1.181). Catalysed by lipoyl(octanoyl) transferase: Tgr7_2704.
2. [Lipoyl-carrier protein E2]-N6-octanoyl-L-lysine => Enzyme N6-(dihydrolipoyl)lysine. [Lipoyl-carrier protein E2]-N6-octanoyl-L-lysine + [Fe-S] cluster scaffold protein carrying a [4Fe-4S]2+ cluster + 2 S-Adenosyl-L-methionine + 2 Reduced [2Fe-2S] ferredoxin + 8 H+ <=> Enzyme N6-(dihydrolipoyl)lysine + [Fe-S] cluster scaffold protein + 2 Hydrogen sulfide + 4 Fe2+ + 2 L-Methionine + 2 5'-Deoxyadenosine + 2 Oxidized [2Fe-2S] ferredoxin (R12423, EC 2.8.1.8). Catalysed by lipoyl synthase: Tgr7_2696.
3. From the substrate of step 1: Octanoyl-[acp] => [Glycine cleavage system H]-N6-octanoyl-L-lysine. Octanoyl-[acp] + Glycine cleavage system H <=> [Glycine cleavage system H]-N6-octanoyl-L-lysine + Acyl-carrier protein (R12428, EC 2.3.1.181). Catalysed by lipoyl(octanoyl) transferase: Tgr7_2704.
4. [Glycine cleavage system H]-N6-octanoyl-L-lysine => Dihydrolipoylprotein. [Glycine cleavage system H]-N6-octanoyl-L-lysine + [Fe-S] cluster scaffold protein carrying a [4Fe-4S]2+ cluster + 2 S-Adenosyl-L-methionine + 2 Reduced [2Fe-2S] ferredoxin + 8 H+ <=> Dihydrolipoylprotein + [Fe-S] cluster scaffold protein + 2 Hydrogen sulfide + 4 Fe2+ + 2 L-Methionine + 2 5'-Deoxyadenosine + 2 Oxidized [2Fe-2S] ferredoxin (R12424, EC 2.8.1.8). Catalysed by lipoyl synthase: Tgr7_2696.

[Reaction sequence 3]
1. Glycine + Lipoylprotein <=> [Protein]-S8-aminomethyldihydrolipoyllysine + CO2 (R03425, EC 1.4.4.2). Catalysed by glycine cleavage system P protein (glycine dehydrogenase) subunit 1: Tgr7_2757; glycine cleavage system P protein (glycine dehydrogenase) subunit 2: Tgr7_2755.
2. [Protein]-S8-aminomethyldihydrolipoyllysine + Tetrahydrofolate <=> Dihydrolipoylprotein + 5,10-Methylenetetrahydrofolate + Ammonia (R04125, EC 2.1.2.10). Catalysed by glycine cleavage system T protein (aminomethyltransferase): Tgr7_2759.
3. Dihydrolipoylprotein <=> Lipoylprotein. Dihydrolipoylprotein + NAD+ <=> Lipoylprotein + NADH + H+ (R03815, EC 1.8.1.4). Catalysed by dihydrolipoyl dehydrogenase: Tgr7_0145, Tgr7_2256, Tgr7_2454.
4. From the substrate of step 2: Glycine + Tetrahydrofolate => Ammonia + 5,10-Methylenetetrahydrofolate. Glycine + Tetrahydrofolate + NAD+ <=> 5,10-Methylenetetrahydrofolate + Ammonia + CO2 + NADH + H+ (R01221, EC 1.4.1.27). Catalysed by glycine cleavage system P protein (glycine dehydrogenase) subunit 1: Tgr7_2757; glycine cleavage system P protein (glycine dehydrogenase) subunit 2: Tgr7_2755; dihydrolipoyl dehydrogenase: Tgr7_0145, Tgr7_2256, Tgr7_2454; glycine cleavage system T protein (aminomethyltransferase): Tgr7_2759; glycine cleavage system H protein: Tgr7_2208, Tgr7_2210, Tgr7_2758, Tgr7_3134.

[Further reactions]
- [Glycine cleavage system H]-N6-octanoyl-L-lysine <=> Dihydrolipoylprotein (R12691). Catalysed by lipoyl synthase: Tgr7_2207; lipoyl synthase: Tgr7_2204.
- 2-Oxoglutarate + Thiamin diphosphate => 3-Carboxy-1-hydroxypropyl-ThPP. 2-Oxoglutarate + Thiamin diphosphate <=> 3-Carboxy-1-hydroxypropyl-ThPP + CO2 (R00621, EC 1.2.4.2). Catalysed by 2-oxoglutarate dehydrogenase E1 component: Tgr7_0079.
- 3-Carboxy-1-hydroxypropyl-ThPP + Enzyme N6-(lipoyl)lysine <=> [Dihydrolipoyllysine-residue succinyltransferase] S-succinyldihydrolipoyllysine + Thiamin diphosphate (R03316, EC 1.2.4.2). Catalysed by 2-oxoglutarate dehydrogenase E1 component: Tgr7_0079.
- [Dihydrolipoyllysine-residue succinyltransferase] S-glutaryldihydrolipoyllysine => Enzyme N6-(dihydrolipoyl)lysine + Glutaryl-CoA. Glutaryl-CoA + Enzyme N6-(dihydrolipoyl)lysine <=> CoA + [Dihydrolipoyllysine-residue succinyltransferase] S-glutaryldihydrolipoyllysine (R02571, EC 2.3.1.61). Catalysed by 2-oxoglutarate dehydrogenase E2 component (dihydrolipoamide succinyltransferase): Tgr7_0078.
- [Dihydrolipoyllysine-residue succinyltransferase] S-succinyldihydrolipoyllysine => Succinyl-CoA + Enzyme N6-(dihydrolipoyl)lysine. Succinyl-CoA + Enzyme N6-(dihydrolipoyl)lysine <=> CoA + [Dihydrolipoyllysine-residue succinyltransferase] S-succinyldihydrolipoyllysine (R02570, EC 2.3.1.61). Catalysed by 2-oxoglutarate dehydrogenase E2 component (dihydrolipoamide succinyltransferase): Tgr7_0078.
- (R)-Lipoate => Lipoyl-AMP. ATP + (R)-Lipoate <=> Diphosphate + Lipoyl-AMP (R07770, EC 6.3.1.20). Catalysed by lipoate---protein ligase: Tgr7_2206.
- Octanoic acid => [Lipoyl-carrier protein E2]-N6-octanoyl-L-lysine. ATP + Octanoic acid + Lipoyl-carrier protein E2 <=> [Lipoyl-carrier protein E2]-N6-octanoyl-L-lysine + AMP + Diphosphate (R12429, EC 6.3.1.20). Catalysed by lipoate---protein ligase: Tgr7_2206.
- (R)-Lipoate => Lipoylprotein. ATP + (R)-Lipoate + Glycine cleavage system H <=> Lipoylprotein + AMP + Diphosphate (R12433, EC 6.3.1.20). Catalysed by lipoate---protein ligase: Tgr7_2206.
- Dihydrolipoate => Dihydrolipoyl-AMP. ATP + Dihydrolipoate <=> Dihydrolipoyl-AMP + Diphosphate (R12434). Catalysed by lipoate---protein ligase: Tgr7_2206.
- (R)-Lipoate => Enzyme N6-(lipoyl)lysine. ATP + (R)-Lipoate + Lipoyl-carrier protein E2 <=> Enzyme N6-(lipoyl)lysine + AMP + Diphosphate (R12449, EC 6.3.1.20). Catalysed by lipoate---protein ligase: Tgr7_2206.

Name of this pathway: Lipoic acid metabolism - Thioalkalivibrio sulfidiphilus
KEGG pathway tgr00785
Class: Metabolism > Metabolism of cofactors and vitamins

[Modules complete in this genome]
- Glycine cleavage system (M00621)
- Pyruvate oxidation, pyruvate => acetyl-CoA (M00307)
- Lipoic acid biosynthesis, plants and bacteria, octanoyl-ACP => dihydrolipoyl-E2/H (M00881)
